A KEGG organism pathway
Organism: Sulfurospirillum halorespirans (Prokaryotes > Bacteria > Campylobacterota > Sulfurospirillum)
The steps and any description are KEGG's general ones. This genome's genes are matched to them by orthology.

Reaction sequence 1
Step 1: D-Glucose 1-phosphate => dTDP-glucose. dTTP + D-Glucose 1-phosphate <=> Diphosphate + dTDP-glucose (R02328, EC 2.7.7.24). Catalysed by glucose-1-phosphate thymidylyltransferase: SHALO_2235, SHALO_2289.
Step 2: dTDP-glucose => dTDP-4-oxo-6-deoxy-D-glucose. dTDP-glucose <=> dTDP-4-oxo-6-deoxy-D-glucose + H2O (R06513, EC 4.2.1.46). Catalysed by dTDP-glucose 4,6-dehydratase: SHALO_2921, SHALO_2234, SHALO_2286.
Step 3: dTDP-4-oxo-6-deoxy-D-glucose <=> dTDP-4-dehydro-beta-L-rhamnose (R06514, EC 5.1.3.13). Catalysed by dTDP-4-dehydrorhamnose 3,5-epimerase: SHALO_2288.
Step 4: dTDP-4-dehydro-beta-L-rhamnose => dTDP-L-rhamnose. dTDP-L-rhamnose + NADP+ <=> dTDP-4-dehydro-beta-L-rhamnose + NADPH + H+ (R02777, EC 1.1.1.133). Catalysed by dTDP-4-dehydrorhamnose reductase: SHALO_2287.

Further reactions
* D-Glucose 1-phosphate <=> D-Glucose 6-phosphate (R08639, EC 5.4.2.2). Catalysed by phosphomannomutase / phosphoglucomutase: SHALO_2236.
* 1D-myo-Inositol 3-phosphate => myo-Inositol. 1D-myo-Inositol 3-phosphate + H2O <=> myo-Inositol + Orthophosphate (R01187, EC 3.1.3.25). Catalysed by myo-inositol-1(or 4)-monophosphatase: SHALO_0698.

Compounds on the reference map, across all species
D-Glucose; D-Glucose 6-phosphate; D-Glucose 1-phosphate; myo-Inositol; Streptomycin; dTDP-4-dehydro-beta-L-rhamnose; 2,4,6/3,5-Pentahydroxycyclohexanone; dTDP-glucose; Streptidine 6-phosphate; Streptomycin 6-phosphate; 1-Amino-1-deoxy-scyllo-inositol; Dihydrostreptomycin 6-phosphate; 1-Amino-1-deoxy-scyllo-inositol 4-phosphate; 1-Guanidino-1-deoxy-scyllo-inositol 4-phosphate; 1D-1-Guanidino-3-amino-1,3-dideoxy-scyllo-inositol; dTDP-L-rhamnose; dTDP-L-dihydrostreptose; 1D-myo-Inositol 3-phosphate; 1-Guanidino-1-deoxy-scyllo-inositol; 1D-1-Guanidino-1-deoxy-3-dehydro-scyllo-inositol; O-(1->4)-alpha-L-Dihydrostreptosyl-streptidine 6-phosphate; NDP-N-methyl-L-glucosamine; N1-Amidinostreptamine 6-phosphate; dTDP-4-oxo-6-deoxy-D-glucose

Name of this pathway: Streptomycin biosynthesis - Sulfurospirillum halorespirans
KEGG pathway shal00521
Class: Metabolism > Biosynthesis of other secondary metabolites

Streptomycin is an aminocyclitol-aminoglycoside antibiotic produced by Streptomyces griseus. Streptomycin consists of aminocyclitol (streptidine), 6-deoxyhexose (streptose), and N-methyl-L-glucosamine moieties, which are formed by independent biosynthetic pathways. All of the moieties are derived from D-glucose. The streptidine moiety is synthesized via myo-inositol, which is then oxidized at C-1 and transaminated to give scyllo-inosamine. After phosphorylation, the compound is transamidinated by arginine. The same procedure is repeated at the C-3 position. The streptose moiety is made from D-glucose via a dTDP-glucose pathway. The exact biosynthetic route for the N-methyl-L-glucosamine moiety is unknown, though the biosynthetic gene cluster have been proposed.

Modules complete in this genome
* dTDP-L-Rha biosynthesis, Glc-1P => dTDP-L-Rha (M00793)

Related pathways
* Polyketide sugar unit biosynthesis
